Organism: Solanum tuberosum
Source: MapMan bin assignment (PLAZA 5.0)

Genes assigned to this bin (17):
LOC102581278 LOC102581941 LOC102583561 LOC102587241 LOC102587562 LOC102588115 LOC102591381 PGSC0003DMG400001269 PGSC0003DMG400005975 PGSC0003DMG400030533 PGSC0003DMG400030534 PGSC0003DMG400030535 PGSC0003DMG401005729 PGSC0003DMG402005729 PGSC0003DMG402015827 PGSC0003DMG403005729 PGSC0003DMG403030532

MapMan bin: Protein modification > phosphorylation > TKL protein kinase superfamily > protein kinase (LRK10-1-like)
Identifier: 18.4.1.20
Parent bin: Protein modification > phosphorylation > TKL protein kinase superfamily
